Organism: Dianthus caryophyllus
Source: CarnationCyc enzyme list, placed on PMN pathways by enzyme name (computationally predicted pathway/genome database)

Reactions in order:
1. phytol + CTP => H+ + phytyl monophosphate + CDP (EC 2.7.1.182)
   enzyme: phytol kinase, encoded by DCA52126, DCA11278, DCA1347
2. phytyl monophosphate + a nucleoside triphosphate => phytyl diphosphate + a nucleoside diphosphate (EC 2.7.4)
   no enzyme is linked to this step in the database

Genes (3): DCA52126, DCA11278, DCA1347

The pathway described above is: phytol salvage pathway

Identifier: PWY-5107
Synonyms: phytyl-PP biosynthesis (from phytol); phytyl-diphosphate biosynthesis (from phytol)
Pathway class: Diterpenoid Biosynthesis
Linked pathways: phytyl diphosphate -> vitamin E biosynthesis (tocopherols) -> phylloquinol biosynthesis; phytol -> chlorophyll a degradation I
Evidence in the reference record: experimental
References: PMID 16306049, 16361393

Summary (from the reference record of this pathway):
General Information: During senescence chlorophyll is degraded by chlorophyllase. This results in the release of large amounts of chlorophyllide and phytol. Although the degradation pathway of chlorophyllide (see chlorophyll a degradation I) has been the subject of a number of studies, the fate of phytol is not so clear. It has been shown that chlorophyll degradation is linked to vitamin E biosynthesis (tocopherols) during senescence, prompting the hypothesis that phytol released from chlorophyll might be channeled into tocopherol synthesis via a salvage pathway. This view was further supported by the phenotype of the Arabidopsis phytol kinase mutant vte5-1. Blocking the first step of phytol salvage, the mutant seed tocopherol levels were reduced to 20% of the wild type[PMID 16361393]. Feeding experiments of Arabidopsis seedlings with radioactive phytol have indeed shown that, besides chlorophyll, free phytol is incorporated into tocopherol and a variety of undefined lipid esters [PMID 16306049]. Moreover, although it is unlikely that large amounts of phytol released from chlorophyll degradation be incorporated into phylloquinone, this compound was nevertheless identified as a product of phytol recycling along with the other lipid esters [PMID 16306049]. Enzymatic steps: Although both enzyme activities required for this pathway (phytol kinase and phytyl-P kinase activities) have been detected in plants, only the enzymes catalyzing the phytol kinase reaction has been isolated: a mutant involved in tocopherol biosynthesis in Arabidopsis (vte5-1) has been shown to be affected in phytyl-P formation. The gene affected by the mutation was subsequently shown to encode a protein with phytol kinase activity when heterologously expressed in E. coli[PMID 16361393].
